MapMan bin: RNA processing > RNA modification > mRNA methylation > N6-methylated AMP degradation > N6-methylated-AMP deaminase (MAPDA/ADAL)
Species: Amborella trichopoda
Database: MapMan bin assignment (PLAZA 5.0)
Identifier: 16.5.8.4.1
Parent bin: RNA processing > RNA modification > mRNA methylation > N6-methylated AMP degradation

Genes assigned to this bin (1):
- ATR0752G010
